Organism: Reinekea marinisedimentorum. Proteins placed by automatic annotation (unreviewed entries).

Sub-pathway: alpha-ribazole from 5,6-dimethylbenzimidazole
Step 1 of 2: nicotinate-nucleotide--dimethylbenzimidazole phosphoribosyltransferase (EC 2.4.2.21). Genes: BCF53_12815 (A0A4R3HS11), cobT (BCF53_1056, A0A4R3I8D4)
  5,6-dimethylbenzimidazole + nicotinate beta-D-ribonucleotide = alpha-ribazole 5'-phosphate + nicotinate + H(+) [RHEA:11196]

Pathway: alpha-ribazole biosynthesis (nucleoside biosynthesis) in Reinekea marinisedimentorum.
